Transport, periplasmatic in Alcaligenes faecalis NBIB 017 (part 2 of 2)
Subsystem of AGORA2 Alcaligenes faecalis NBIB 017, a genome-scale metabolic model of Alcaligenes faecalis NBIB 017, version 2.01. It holds 283 reactions.

- Hydrogen sulfide [extracellular space] <=> Hydrogen sulfide [periplasm]. Hydrogen sulfide diffusion extracellular to periplasm, no gene assigned.
- Hydrogen sulfide [periplasm] <=> Hydrogen sulfide [cytosol]. h2s transport (diffusion), periplasmatic, no gene assigned.
- Hexadecanoate (n-C16:0) [extracellular space] <=> Hexadecanoate (n-C16:0) [periplasm]. Hexadecanoate (n-C16:0) diffusion extracellular to periplasm, no gene assigned.
- H+ [periplasm] + Hexadecanoate (n-C16:0) [periplasm] => H+ [cytosol] + Hexadecanoate (n-C16:0) [cytosol]. Hexadecanoate transport via proton symport, periplasmatic, no gene assigned.
- hexanesulfonate [extracellular space] <=> hexanesulfonate [periplasm]. hexanesulfonate diffusion extracellular to periplasm, no gene assigned.
- ATP [cytosol] + H2O [cytosol] + hexanesulfonate [periplasm] => ADP [cytosol] + H+ [cytosol] + hexanesulfonate [cytosol] + phosphate [cytosol]. hexanesulfonate transport via ABC system, periplasmatic, no gene assigned.
- ATP [cytosol] + H2O [cytosol] + Hg2+ [cytosol] => ADP [cytosol] + H+ [cytosol] + Hg2+ [periplasm] + phosphate [cytosol]. Mercury (Hg+2) ABC transporter, periplasmatic, no gene assigned.
- Hg2+ [extracellular space] <=> Hg2+ [periplasm]. Hg2+ diffusion extracellular to periplasm, no gene assigned.
- L-histidine [extracellular space] <=> L-histidine [periplasm]. L-histidine diffusion extracellular to periplasm, no gene assigned.
- ATP [cytosol] + H2O [cytosol] + L-histidine [periplasm] => ADP [cytosol] + H+ [cytosol] + L-histidine [cytosol] + phosphate [cytosol]. L-histidine transport via ABC system, periplasmatic (EC 3.6.3.21), no gene assigned.
- H+ [periplasm] + L-histidine [periplasm] <=> H+ [cytosol] + L-histidine [cytosol]. L-histidine reversible transport via proton symport, periplasmatic, no gene assigned.
- Hypoxanthine [extracellular space] <=> Hypoxanthine [periplasm]. Hypoxanthine diffusion extracellular to periplasm, no gene assigned.
- Hypoxanthine [periplasm] <=> Hypoxanthine [cytosol]. Hypoxanthine Transport, periplasmatic, no gene assigned.
- H+ [extracellular space] <=> H+ [periplasm]. proton diffusion extracellular to periplasm, no gene assigned.
- L-isoleucine [extracellular space] <=> L-isoleucine [periplasm]. L-isoleucine diffusion extracellular to periplasm, no gene assigned.
- ATP [cytosol] + H2O [cytosol] + L-isoleucine [periplasm] => ADP [cytosol] + H+ [cytosol] + L-isoleucine [cytosol] + phosphate [cytosol]. L-isoleucine transport via ABC system, periplasmatic, no gene assigned.
- H+ [periplasm] + L-isoleucine [periplasm] <=> H+ [cytosol] + L-isoleucine [cytosol]. L-isoleucine reversible transport via proton symport, periplasmatic, no gene assigned.
- Indole [extracellular space] <=> Indole [periplasm]. Indole diffusion extracellular to periplasm, no gene assigned.
- H+ [periplasm] + Indole [periplasm] <=> H+ [cytosol] + Indole [cytosol]. Indole transport via proton symport, reversible, periplasmatic, no gene assigned.
- Isethionic acid [extracellular space] <=> Isethionic acid [periplasm]. Isethionic acid diffusion extracellular to periplasm, no gene assigned.
- ATP [cytosol] + H2O [cytosol] + Isethionic acid [periplasm] => ADP [cytosol] + H+ [cytosol] + Isethionic acid [cytosol] + phosphate [cytosol]. isethionate transport via ABC system, periplasmatic, no gene assigned.
- potassium [extracellular space] <=> potassium [periplasm]. potassium diffusion extracellular to periplasm, no gene assigned.
- potassium [periplasm] <=> potassium [cytosol]. potassium transport via uniport reversible (facilitated diffusion), periplasmatic, no gene assigned.
- H+ [periplasm] + potassium [cytosol] => H+ [cytosol] + potassium [periplasm]. potassium proton antiporter irreversible, periplasmatic, no gene assigned.
- D-lactate [extracellular space] <=> D-lactate [periplasm]. D-lactate diffusion extracellular to periplasm, no gene assigned.
- H+ [periplasm] + D-lactate [periplasm] <=> H+ [cytosol] + D-lactate [cytosol]. D-Lactate Transport via Proton Symport, periplasmatic, no gene assigned.
- L-lactate [extracellular space] <=> L-lactate [periplasm]. L-lactate diffusion extracellular to periplasm, no gene assigned.
- H+ [periplasm] + L-lactate [periplasm] <=> H+ [cytosol] + L-lactate [cytosol]. L-Lactate Reversible Transport via Proton Symport, periplasmatic, no gene assigned.
- L-cysteate(1-) [extracellular space] <=> L-cysteate(1-) [periplasm]. L-cysteate(1-) diffusion extracellular to periplasm, no gene assigned.
- L-cysteate(1-) [periplasm] + ATP [cytosol] + H2O [cytosol] => L-cysteate(1-) [cytosol] + ADP [cytosol] + H+ [cytosol] + phosphate [cytosol]. L-cysteate transport via ABC system, periplasmatic, no gene assigned.
- L-leucine [extracellular space] <=> L-leucine [periplasm]. L-leucine diffusion extracellular to periplasm, no gene assigned.
- ATP [cytosol] + H2O [cytosol] + L-leucine [periplasm] => ADP [cytosol] + H+ [cytosol] + L-leucine [cytosol] + phosphate [cytosol]. L-leucine transport via ABC system, periplasmatic, no gene assigned.
- H+ [periplasm] + L-leucine [periplasm] <=> H+ [cytosol] + L-leucine [cytosol]. L-leucine reversible transport via proton symport, periplasmatic, no gene assigned.
- L-lysine [extracellular space] <=> L-lysine [periplasm]. L-lysine diffusion extracellular to periplasm, no gene assigned.
- ATP [cytosol] + H2O [cytosol] + L-lysine [periplasm] => ADP [cytosol] + H+ [cytosol] + L-lysine [cytosol] + phosphate [cytosol]. L-lysine transport via ABC system, periplasmatic (EC 3.6.3.21), no gene assigned.
- H+ [periplasm] + L-lysine [cytosol] <=> H+ [cytosol] + L-lysine [periplasm]. L-lysine transport out via proton antiport reversible, periplasmatic, no gene assigned.
- Maltose [extracellular space] <=> Maltose [periplasm]. Maltose diffusion extracellular to periplasm, no gene assigned.
- Maltose [periplasm] + Phosphoenolpyruvate [cytosol] => Maltose 6-phosphate [cytosol] + Pyruvate [cytosol]. maltose transport via PEP:Pyr PTS, periplasmatic, no gene assigned.
- L-malate [extracellular space] <=> L-malate [periplasm]. (S)-malate(2-) diffusion extracellular to periplasm, no gene assigned.
- H+ [periplasm] + L-malate [periplasm] <=> H+ [cytosol] + L-malate [cytosol]. L-malate reversible transport via proton symport, periplasmatic, no gene assigned.
- D-Mannose [extracellular space] <=> D-Mannose [periplasm]. D-Mannose diffusion extracellular to periplasm, no gene assigned.
- D-Mannose [periplasm] + Phosphoenolpyruvate [cytosol] => D-Mannose 6-phosphate [cytosol] + Pyruvate [cytosol]. D-mannose transport via PEP:Pyr PTS, periplasmatic, no gene assigned.
- L-methionyl-L-alanine [extracellular space] <=> L-methionyl-L-alanine [periplasm]. L-methionyl-L-alanine diffusion extracellular to periplasm, no gene assigned.
- ATP [cytosol] + H2O [cytosol] + L-methionyl-L-alanine [periplasm] => ADP [cytosol] + H+ [cytosol] + L-methionyl-L-alanine [cytosol] + phosphate [cytosol]. L-methionyl-L-alanine transport via ABC system, periplasmatic, no gene assigned.
- L-methionine-R-sulfoxide [extracellular space] <=> L-methionine-R-sulfoxide [periplasm]. L-methionine-R-sulfoxide diffusion extracellular to periplasm, no gene assigned.
- ATP [cytosol] + H2O [cytosol] + L-methionine-R-sulfoxide [periplasm] => ADP [cytosol] + H+ [cytosol] + L-methionine-R-sulfoxide [cytosol] + phosphate [cytosol]. L-methionine R-oxide transport via ABC system, periplasmatic, no gene assigned.
- L-Methionine Sulfoxide [extracellular space] <=> L-Methionine Sulfoxide [periplasm]. L-Methionine Sulfoxide diffusion extracellular to periplasm, no gene assigned.
- ATP [cytosol] + H2O [cytosol] + L-Methionine Sulfoxide [periplasm] => ADP [cytosol] + H+ [cytosol] + L-Methionine Sulfoxide [cytosol] + phosphate [cytosol]. L-methionine S-oxide transport via ABC system, periplasmatic, no gene assigned.
- D-Methionine [extracellular space] <=> D-Methionine [periplasm]. D-Methionine diffusion extracellular to periplasm, no gene assigned.
- ATP [cytosol] + H2O [cytosol] + D-Methionine [periplasm] => ADP [cytosol] + H+ [cytosol] + D-Methionine [cytosol] + phosphate [cytosol]. D-methionine transport via ABC system, periplasmatic, no gene assigned.
- L-methionine [extracellular space] <=> L-methionine [periplasm]. L-methionine diffusion extracellular to periplasm, no gene assigned.
- ATP [cytosol] + H2O [cytosol] + L-methionine [periplasm] => ADP [cytosol] + H+ [cytosol] + L-methionine [cytosol] + phosphate [cytosol]. L-methionine transport via ABC system, periplasmatic, no gene assigned.
- magnesium [extracellular space] <=> magnesium [periplasm]. magnesium diffusion extracellular to periplasm, no gene assigned.
- ATP [cytosol] + H2O [cytosol] + magnesium [periplasm] => ADP [cytosol] + H+ [cytosol] + magnesium [cytosol] + phosphate [cytosol]. magnesium transport via ABC system, periplasmatic, no gene assigned.
- magnesium [cytosol] <=> magnesium [periplasm]. magnesium transport in/out via permease (no H+), periplasmatic, no gene assigned.
- Mn2+ [extracellular space] <=> Mn2+ [periplasm]. Mn2+ diffusion extracellular to periplasm, no gene assigned.
- H+ [periplasm] + Mn2+ [periplasm] => H+ [cytosol] + Mn2+ [cytosol]. manganese transport in via proton symport, periplasmatic, no gene assigned.
- D-Mannitol [extracellular space] <=> D-Mannitol [periplasm]. D-Mannitol diffusion extracellular to periplasm, no gene assigned.
- D-Mannitol [periplasm] + Phosphoenolpyruvate [cytosol] => D-Mannitol 1-phosphate [cytosol] + Pyruvate [cytosol]. mannitol transport via PEP:Pyr PTS, periplasmatic, no gene assigned.
- 3-(n-Morpholino)Propanesulfonic Acid [extracellular space] <=> 3-(n-Morpholino)Propanesulfonic Acid [periplasm]. 3-(n-Morpholino)Propanesulfonic Acid diffusion extracellular to periplasm, no gene assigned.
- ATP [cytosol] + H2O [cytosol] + 3-(n-Morpholino)Propanesulfonic Acid [periplasm] => ADP [cytosol] + H+ [cytosol] + 3-(n-Morpholino)Propanesulfonic Acid [cytosol] + phosphate [cytosol]. MOPS transport via ABC system, periplasmatic, no gene assigned.
- Menaquinone 7 [extracellular space] <=> Menaquinone 7 [periplasm]. Menaquinone 7 diffusion extracellular to periplasm, no gene assigned.
- Menaquinone 7 [periplasm] => Menaquinone 7 [cytosol]. Menaquinone secretion (menaquinone 7), periplasmatic, no gene assigned.
- methanesulfonate [extracellular space] <=> methanesulfonate [periplasm]. methanesulfonate diffusion extracellular to periplasm, no gene assigned.
- ATP [cytosol] + H2O [cytosol] + methanesulfonate [periplasm] => ADP [cytosol] + H+ [cytosol] + methanesulfonate [cytosol] + phosphate [cytosol]. methanesulfonate transport via ABC system (periplasm), periplasmatic, no gene assigned.
- Nitrous oxide [extracellular space] <=> Nitrous oxide [periplasm]. Nitrous oxide diffusion extracellular to periplasm, no gene assigned.
- Sodium [extracellular space] <=> Sodium [periplasm]. Sodium diffusion extracellular to periplasm, no gene assigned.
- H+ [periplasm] + Sodium [cytosol] <=> H+ [cytosol] + Sodium [periplasm]. Sodium Proton Antiporter (H:Na Is 1:1), periplasmatic, no gene assigned.
- Ammonium [periplasm] <=> Ammonium [cytosol]. Transport of Ammonium ion, periplasmatic, no gene assigned.
- Ammonium [extracellular space] <=> Ammonium [periplasm]. Ammonium diffusion extracellular to periplasm, no gene assigned.
- Nitrite [extracellular space] <=> Nitrite [periplasm]. Nitrite diffusion extracellular to periplasm, no gene assigned.
- H+ [periplasm] + Nitrite [periplasm] <=> H+ [cytosol] + Nitrite [cytosol]. nitrite transport in via proton symport, reversible, periplasmatic, no gene assigned.
- Nitrate [extracellular space] <=> Nitrate [periplasm]. Nitrate diffusion extracellular to periplasm, no gene assigned.
- H+ [periplasm] + Nitrate [periplasm] => H+ [cytosol] + Nitrate [cytosol]. nitrate transport in via proton symport, periplasmatic, no gene assigned.
- Nitric oxide [extracellular space] <=> Nitric oxide [periplasm]. Nitric oxide diffusion extracellular to periplasm, no gene assigned.
- O2 [periplasm] => O2 [cytosol]. O2 transport in via diffusion, periplasmatic, no gene assigned.
- O2 [extracellular space] <=> O2 [periplasm]. O2 diffusion extracellular to periplasm, no gene assigned.
- octadecanoate (n-C18:0) [extracellular space] <=> octadecanoate (n-C18:0) [periplasm]. octadecanoate (n-C18:0) diffusion extracellular to periplasm, no gene assigned.
- H+ [periplasm] + octadecanoate (n-C18:0) [periplasm] => H+ [cytosol] + octadecanoate (n-C18:0) [cytosol]. Octadecanoate transport via proton symport, periplasmatic, no gene assigned.
- Ornithine [extracellular space] <=> Ornithine [periplasm]. Ornithine diffusion extracellular to periplasm, no gene assigned.
- ATP [cytosol] + H2O [cytosol] + Ornithine [periplasm] => ADP [cytosol] + H+ [cytosol] + Ornithine [cytosol] + phosphate [cytosol]. ornithine transport via ABC system, periplasmatic (EC 3.6.3.21), no gene assigned.
- oxalate(2-) [cytosol] => oxalate(2-) [periplasm]. Oxalate secretion by diffusion, periplasmatic, no gene assigned.
- oxalate(2-) [extracellular space] <=> oxalate(2-) [periplasm]. oxalate(2-) diffusion extracellular to periplasm, no gene assigned.
- phenylacetate [extracellular space] <=> phenylacetate [periplasm]. phenylacetate diffusion extracellular to periplasm, no gene assigned.
- H+ [periplasm] + phenylacetate [periplasm] <=> H+ [cytosol] + phenylacetate [cytosol]. phenylacetate transport in via proton symporter, periplasmatic, no gene assigned.
- Lead [extracellular space] <=> Lead [periplasm]. Lead diffusion extracellular to periplasm, no gene assigned.
- ATP [cytosol] + H2O [cytosol] + Lead [cytosol] => ADP [cytosol] + H+ [cytosol] + Lead [periplasm] + phosphate [cytosol]. Lead (Pb+2) ABC transporter, periplasmatic, no gene assigned.
- Protoheme [extracellular space] <=> Protoheme [periplasm]. Protoheme diffusion extracellular to periplasm, no gene assigned.
- ATP [cytosol] + H2O [cytosol] + Protoheme [periplasm] => ADP [cytosol] + H+ [cytosol] + Protoheme [cytosol] + phosphate [cytosol]. Heme transport via ABC system, periplasmatic, no gene assigned.
- L-phenylalanine [extracellular space] <=> L-phenylalanine [periplasm]. L-phenylalanine diffusion extracellular to periplasm, no gene assigned.
- H+ [periplasm] + L-phenylalanine [periplasm] <=> H+ [cytosol] + L-phenylalanine [cytosol]. L-phenylalanine reversible transport via proton symport, periplasmatic, no gene assigned.
- keto-phenylpyruvate [extracellular space] <=> keto-phenylpyruvate [periplasm]. keto-phenylpyruvate diffusion extracellular to periplasm, no gene assigned.
- H+ [periplasm] + keto-phenylpyruvate [periplasm] <=> H+ [cytosol] + keto-phenylpyruvate [cytosol]. Phenylpyruvate transport in via proton symport reversible, periplasmatic, no gene assigned.
- ATP [cytosol] + H2O [cytosol] + phosphate [periplasm] => ADP [cytosol] + H+ [cytosol] + 2 phosphate [cytosol]. phosphate transport via ABC system, periplasmatic, no gene assigned.
- 3 Sodium [periplasm] + phosphate [periplasm] => 3 Sodium [cytosol] + phosphate [cytosol]. PIt7ir, periplasmatic, no gene assigned.
- phosphate [extracellular space] <=> phosphate [periplasm]. hydrogenphosphate diffusion extracellular to periplasm, no gene assigned.
- H+ [cytosol] + Propionate [cytosol] <=> H+ [periplasm] + Propionate [periplasm]. Propionate transport via proton symport reversible, periplasmatic, no gene assigned.
- Propionate [extracellular space] <=> Propionate [periplasm]. propionate diffusion extracellular to periplasm, no gene assigned.
- L-proline [extracellular space] <=> L-proline [periplasm]. L-proline diffusion extracellular to periplasm, no gene assigned.
- L-proline [periplasm] <=> L-proline [cytosol]. Transport of Proline via Pat4, periplasmatic, no gene assigned.
- ATP [cytosol] + H2O [cytosol] + L-proline [periplasm] => ADP [cytosol] + H+ [cytosol] + phosphate [cytosol] + L-proline [cytosol]. L-proline transport via ABC system, periplasmatic, no gene assigned.
- H+ [periplasm] + L-proline [periplasm] => H+ [cytosol] + L-proline [cytosol]. L proline transport in via proton symport, periplasmatic, no gene assigned.
- Putrescine [extracellular space] <=> Putrescine [periplasm]. Putrescine diffusion extracellular to periplasm, no gene assigned.
- ATP [cytosol] + H2O [cytosol] + Putrescine [periplasm] => ADP [cytosol] + H+ [cytosol] + phosphate [cytosol] + Putrescine [cytosol]. Putrescine-ABC transport, periplasmatic (EC 3.6.3.31), no gene assigned.
- Salicin [extracellular space] <=> Salicin [periplasm]. Salicin diffusion extracellular to periplasm, no gene assigned.
- Phosphoenolpyruvate [cytosol] + Salicin [periplasm] => Pyruvate [cytosol] + Salicin 6-phosphate [cytosol]. salicin transport via PEP:Pyr PTS, periplasmatic, no gene assigned.
- D-glucitol [extracellular space] <=> D-glucitol [periplasm]. D-glucitol diffusion extracellular to periplasm, no gene assigned.
- Phosphoenolpyruvate [cytosol] + D-glucitol [periplasm] => Pyruvate [cytosol] + D-Sorbitol 6-phosphate [cytosol]. D sorbitol transport via PEPPyr PTS, periplasmatic, no gene assigned.
- D-serine [extracellular space] <=> D-serine [periplasm]. D-serine diffusion extracellular to periplasm, no gene assigned.
- H+ [periplasm] + D-serine [periplasm] <=> H+ [cytosol] + D-serine [cytosol]. d_Serine transport via proton symport, periplasmatic, no gene assigned.
- L-serine [extracellular space] <=> L-serine [periplasm]. L-serine diffusion extracellular to periplasm, no gene assigned.
- H+ [periplasm] + L-serine [periplasm] <=> H+ [cytosol] + L-serine [cytosol]. L-serine reversible transport via proton symport, periplasmatic, no gene assigned.
- sulfate [extracellular space] <=> sulfate [periplasm]. sulfate diffusion extracellular to periplasm, no gene assigned.
- H+ [periplasm] + sulfate [periplasm] <=> H+ [cytosol] + sulfate [cytosol]. sulfate transport in via proton symport, periplasmatic, no gene assigned.
- ATP [cytosol] + H2O [cytosol] + sulfate [periplasm] => ADP [cytosol] + H+ [cytosol] + phosphate [cytosol] + sulfate [cytosol]. sulfate transport via ABC system, periplasmatic (EC 3.6.3.25), no gene assigned.
- Spermidine [extracellular space] <=> Spermidine [periplasm]. Spermidine diffusion extracellular to periplasm, no gene assigned.
- ATP [cytosol] + H2O [cytosol] + Spermidine [periplasm] => ADP [cytosol] + H+ [cytosol] + phosphate [cytosol] + Spermidine [cytosol]. spermidine transport via ABC system, periplasmatic (EC 3.6.3.31), no gene assigned.
- Succinate [extracellular space] <=> Succinate [periplasm]. Succinate diffusion extracellular to periplasm, no gene assigned.
- H+ [periplasm] + Succinate [periplasm] <=> H+ [cytosol] + Succinate [cytosol]. succinate transport via proton symport, periplasmatic, no gene assigned.
- Sucrose [extracellular space] <=> Sucrose [periplasm]. Sucrose diffusion extracellular to periplasm, no gene assigned.
- Phosphoenolpyruvate [cytosol] + Sucrose [periplasm] => Pyruvate [cytosol] + Sucrose 6-phosphate [cytosol]. sucrose transport via PEP:Pyr PTS, periplasmatic, no gene assigned.
- sulfoacetate [extracellular space] <=> sulfoacetate [periplasm]. sulfoacetate diffusion extracellular to periplasm, no gene assigned.
- ATP [cytosol] + H2O [cytosol] + sulfoacetate [periplasm] => ADP [cytosol] + H+ [cytosol] + phosphate [cytosol] + sulfoacetate [cytosol]. sulfoacetate transport via ABC system, periplasmatic, no gene assigned.
- Taurine [extracellular space] <=> Taurine [periplasm]. Taurine diffusion extracellular to periplasm, no gene assigned.
- ATP [cytosol] + H2O [cytosol] + Taurine [periplasm] => ADP [cytosol] + H+ [cytosol] + phosphate [cytosol] + Taurine [cytosol]. taurine transport via ABC system, periplasmatic (EC 3.6.3.36), no gene assigned.
- Trehalose [extracellular space] <=> Trehalose [periplasm]. Trehalose diffusion extracellular to periplasm, no gene assigned.
- Phosphoenolpyruvate [cytosol] + Trehalose [periplasm] => Pyruvate [cytosol] + alpha,alpha-Trehalose 6-phosphate [cytosol]. trehalose transport via PEP:Pyr PTS, periplasmatic (EC 2.7.1.69), no gene assigned.
- L-tryptophan [extracellular space] <=> L-tryptophan [periplasm]. L-tryptophan diffusion extracellular to periplasm, no gene assigned.
- H+ [periplasm] + L-tryptophan [periplasm] <=> H+ [cytosol] + L-tryptophan [cytosol]. L-tryptophan reversible transport via proton symport, periplasmatic, no gene assigned.
- thiosulfate(2-) [extracellular space] <=> thiosulfate(2-) [periplasm]. thiosulfate(2-) diffusion extracellular to periplasm, no gene assigned.
- ATP [cytosol] + H2O [cytosol] + thiosulfate(2-) [periplasm] => ADP [cytosol] + H+ [cytosol] + phosphate [cytosol] + thiosulfate(2-) [cytosol]. thiosulfate transport via ABC system, periplasmatic (EC 3.6.3.25), no gene assigned.
- tetradecanoate (n-C14:0) [extracellular space] <=> tetradecanoate (n-C14:0) [periplasm]. tetradecanoate (n-C14:0) diffusion extracellular to periplasm, no gene assigned.
- H+ [periplasm] + tetradecanoate (n-C14:0) [periplasm] => H+ [cytosol] + tetradecanoate (n-C14:0) [cytosol]. Tetradecanoate transport via proton symport, periplasmatic, no gene assigned.
- uracil [extracellular space] <=> uracil [periplasm]. uracil diffusion extracellular to periplasm, no gene assigned.
- H+ [periplasm] + uracil [periplasm] => H+ [cytosol] + uracil [cytosol]. uracil transport in via proton symport, periplasmatic, no gene assigned.
- Urea [extracellular space] <=> Urea [periplasm]. Urea diffusion extracellular to periplasm, no gene assigned.
- Urea [periplasm] <=> Urea [cytosol]. Urea Transport via Facilitate Diffusion, periplasmatic, no gene assigned.
- L-valine [extracellular space] <=> L-valine [periplasm]. L-valine diffusion extracellular to periplasm, no gene assigned.
- ATP [cytosol] + H2O [cytosol] + L-valine [periplasm] => ADP [cytosol] + H+ [cytosol] + phosphate [cytosol] + L-valine [cytosol]. L-valine transport via ABC system, periplasmatic, no gene assigned.
- H+ [periplasm] + L-valine [periplasm] <=> H+ [cytosol] + L-valine [cytosol]. L-valine reversible transport via proton symport, periplasmatic, no gene assigned.
- Xanthine [extracellular space] <=> Xanthine [periplasm]. Xanthine diffusion extracellular to periplasm, no gene assigned.
- H+ [periplasm] + Xanthine [periplasm] <=> H+ [cytosol] + Xanthine [cytosol]. xanthine transport in via proton symport, periplasmatic, no gene assigned.
- Zinc [extracellular space] <=> Zinc [periplasm]. Zinc diffusion extracellular to periplasm, no gene assigned.
- ATP [cytosol] + H2O [cytosol] + Zinc [periplasm] => ADP [cytosol] + H+ [cytosol] + phosphate [cytosol] + Zinc [cytosol]. zinc transport via ABC system, periplasmatic (EC 3.6.3.5), no gene assigned.